DUMP biosynthesis in Quadrisphaera setariae

Class: Pyrimidine metabolism. Proteins placed by automatic annotation (unreviewed entries).

Sub-pathway: dUMP from dCTP
Step 1 of 1: dCTP deaminase (dUMP-forming) (EC 3.5.4.30). Genes: dcd (FMM08_11295, A0A5C8ZFU5)
  dCTP + 2 H2O = dUMP + NH4(+) + diphosphate [RHEA:19205]

Sub-pathway: dUMP from dCTP (dUTP route)
Step 2 of 2: dUTP diphosphatase (EC 3.6.1.23). Genes: dut (FMM08_21205, A0A5C8Z3L7)
  dUTP + H2O = dUMP + diphosphate + H(+) [RHEA:10248]
